One subsystem of AGORA2 Prevotella copri CB7 DSM 18205, a genome-scale metabolic model of Prevotella copri CB7 DSM 18205, version 2.01: 10 reactions and 30 genes.
Reactions are grouped by the subsystem they have in other AGORA2 strains.

reaction | equation | compartment | EC | gene rule | PMID
Alanine dehydrogenase (EC 1.4.1.1) | L-alanine + H2O + NAD+ <-> H+ + NADH + Ammonium + Pyruvate | cytoplasm | 1.4.1.1 | 537011.5.peg.1235 or 537011.5.peg.4339 | -
Alanine Racemase | L-alanine <-> D-alanine | cytoplasm | 5.1.1.1 | 537011.5.peg.1210 or 537011.5.peg.326 or 537011.5.peg.4055 or 537011.5.peg.4720 | -
D-alanine--D-alanine ligase (EC 6.3.2.4) | 2 D-alanine + ATP -> ADP + D-Alanyl-D-alanine + H+ + phosphate | cytoplasm | 6.3.2.4 | 537011.5.peg.2221 and 537011.5.peg.3823 | -
Argininosuccinate Lyase | N(omega)-(L-Arginino)succinate <-> L-arginine + Fumarate | cytoplasm | 4.3.2.1 | 537011.5.peg.1914 or 537011.5.peg.4253 or 537011.5.peg.4479 or 537011.5.peg.698 | -
Argininosuccinate Synthase | L-aspartate + ATP + L-citrulline -> AMP + N(omega)-(L-Arginino)succinate + H+ + Diphosphate | cytoplasm | 6.3.4.5 | 537011.5.peg.2200 or 537011.5.peg.3800 | -
Asparagine Synthase (Glutamine-Hydrolysing) | L-aspartate + ATP + L-glutamine + H2O -> AMP + L-asparagine + L-glutamate + H+ + Diphosphate | cytoplasm | 6.3.5.4 | 537011.5.peg.4505 or 537011.5.peg.558 | -
L-Asparagine Amidohydrolase / Cyanoamino Acid Metabolism / Nitrogen Metabolism Ec:3.5.1.1 Ec:3.5.1.38 | L-asparagine + H2O -> L-aspartate + Ammonium | cytoplasm | 3.5.1.38 | 537011.5.peg.2360 or 537011.5.peg.3252 | -
asparagine synthetase | L-aspartate + ATP + Ammonium -> AMP + L-asparagine + H+ + Diphosphate | cytoplasm | 6.3.1.1 | 537011.5.peg.3565 or 537011.5.peg.66 | -
L-aspartase | L-aspartate -> Fumarate + Ammonium | cytoplasm | 4.3.1.1 | 537011.5.peg.1313 or 537011.5.peg.2095 or 537011.5.peg.2893 or 537011.5.peg.4808 | -
Aspartate Transaminase | 2-Oxoglutarate + L-aspartate <-> L-glutamate + Oxaloacetate | cytoplasm | 2.6.1.1 | 537011.5.peg.1077 or 537011.5.peg.1295 or 537011.5.peg.3335 or 537011.5.peg.3660 or 537011.5.peg.5177 or 537011.5.peg.521 | -

Subsystem: Alanine and aspartate metabolism